Klebsiella pneumoniae WCHKP649
==============================

Carbohydrate-active enzymes of this genome, by CAZy family (locus or protein name [GenBank protein]).
Taxonomy ID: 573
Lineage: cellular organisms; Bacteria; Pseudomonadati; Pseudomonadota; Gammaproteobacteria; Enterobacterales; Enterobacteriaceae; Klebsiella; complex; Klebsiella pneumoniae
Glycoside Hydrolases (GH) in 72 proteins; GlycosylTransferases (GT) in 43 proteins; Polysaccharide Lyases (PL) in 1 proteins; Carbohydrate Esterases (CE) in 5 proteins; Carbohydrate-Binding Modules (CBM) in 13 proteins

GH1 (8): BT120_08895 [AVE10194.1]; BT120_05855 [AVE09632.1]; BT120_13785 [AVE11071.1]; BT120_20330 [AVE12296.1]; BT120_06270 [AVE09709.1]; BT120_10200 [AVE10432.1]; BT120_07140 [AVE09877.1]; BT120_07230 [AVE09894.1]
GH2 (1): BT120_15740 (LacZ) [AVE11437.1]
GH3 (2): BT120_10240 [AVE10439.1]; BT120_18535 [AVE11968.1]
GH4 (7): BT120_17585 [AVE11787.1]; BT120_17200 [AVE11713.1]; BT120_01790 [AVE08878.1]; BT120_15300 [AVE11355.1]; BT120_26825 [AVE13453.1]; BT120_26105 [AVE14043.1]; BT120_01385 [AVE08806.1]
GH5+CBM35 (1): BT120_07135 [AVE09876.1]
GH8 (2): BT120_02525 [AVE09010.1]; BT120_02485 [AVE09003.1]
GH13 (4): BT120_26095 (TreC) [AVE13319.1]; BT120_14450 [AVE11197.1]; BT120_02210 [AVE08955.1]; BT120_11300 [AVE10625.1]
GH18 (1): BT120_17800 [AVE11828.1]
GH19 (1): BT120_08830 [AVE10181.1]
GH23 (6): BT120_11930 [AVE10740.1]; BT120_25005 [AVE14032.1]; BT120_08275 [AVE10079.1]; BT120_05505 [AVE09563.1]; BT120_27145 [AVE13513.1]; BT120_16895 [AVE11653.1]
GH23+CBM50+CBM50 (1): BT120_23735 [AVE12904.1]
GH24 (5): BT120_19045 [AVE12059.1]; BT120_18240 [AVE11913.1]; BT120_20025 [AVE12237.1]; BT120_07850 [AVE10002.1]; BT120_16990 [AVE11672.1]
GH31 (2): BT120_20300 [AVE12290.1]; BT120_01780 [AVE08876.1]
GH32 (2): BT120_22155 [AVE12621.1]; BT120_06210 [AVE13859.1]
GH33 (1): BT120_15625 [AVE11416.1]
GH36 (1): BT120_28450 [AVE13738.1]
GH37 (2): BT120_02595 (TreF) [AVE09023.1]; BT120_11940 (TreA) [AVE10742.1]
GH39 (1): BT120_29015 [QBH22275.1]
GH42 (1): BT120_22620 [AVE12699.1]
GH43 (1): BT120_24330 [AVE13005.1]
GH43+CBM91 (2): BT120_05050 [AVE09484.1]; BT120_25715 [AVE13253.1]
GH53 (1): BT120_22625 [AVE12700.1]
GH77 (1): BT120_03030 [AVE09107.1]
GH78 (2): BT120_14175 [AVE11145.1]; BT120_14520 [AVE11211.1]
GH102 (1): BT120_06635 [AVE09779.1]
GH103 (1): BT120_07315 [AVE09911.1]
GH105 (1): BT120_11470 [AVE10655.1]
GH186 (2): BT120_18755 (MdoG) [AVE12009.2]; BT120_13875 [AVE11089.1]
GHnc (6): BT120_00865 [AVE08708.1]; BT120_11050 [AVE10581.2]; BT120_02220 [AVE08956.1]; BT120_05235 [AVE09516.1]; BT120_00470 [AVE08640.1]; BT120_18580 (YceG) [AVE13961.1]
GT2 (11): BT120_18750 [AVE12008.1]; BT120_02080 [AVE08929.1]; BT120_02015 [AVE08918.1]; BT120_26770 (PgaC) [AVE13443.1]; BT120_02005 [AVE08916.1]; BT120_10690 [AVE10517.1]; BT120_10700 [AVE10519.1]; BT120_10565 [AVE10497.1]; BT120_02465 (BcsA) [AVE09000.1]; BT120_02715 [AVE09045.1]; BT120_02515 (BcsA) [AVE09009.1]
GT4 (5): BT120_10575 [AVE10499.1]; BT120_10580 [AVE10500.1]; BT120_02025 [AVE08920.1]; BT120_02020 [AVE08919.1]; BT120_10695 [AVE10518.1]
GT5 (1): BT120_02975 [AVE09096.1]
GT9 (5): BT120_02040 (fragment) [AVE13832.1]; BT120_02030 (RfaQ) [AVE08921.1]; BT120_02060 [AVE08925.1]; BT120_17910 [AVE11849.1]; BT120_02055 [AVE08924.1]
GT19 (1): BT120_23895 [AVE12924.1]
GT20 (1): BT120_11455 [AVE10652.1]
GT26 (1): BT120_27960 [AVE13651.1]
GT28 (1): BT120_24430 (MurG) [AVE13025.1]
GT30 (1): BT120_02010 [AVE08917.1]
GT35 (2): BT120_02980 [AVE09097.1]; BT120_03025 [AVE09106.1]
GT51 (4): BT120_04015 [AVE09288.1]; BT120_08445 [AVE10112.1]; BT120_24055 (MrcB) [AVE12953.1]; BT120_03125 [AVE09124.1]
GT56 (1): BT120_27970 [AVE13653.1]
GT73 (1): BT120_02050 [AVE08923.1]
GT83 (1): BT120_02730 [AVE09048.1]
GT111+GT8 (1): BT120_10670 [AVE10515.1]
GT119 (2): BT120_24435 (FtsW) [AVE13026.1]; BT120_21290 (RodA) [AVE12459.1]
GT120 (1): BT120_27965 [AVE13652.1]
GT121 (1): BT120_02045 [AVE13833.1]
GTnc (1): BT120_10570 [AVE10498.2]
PL22 (1): BT120_06185 [AVE09693.1]
CE4 (1): BT120_14735 (PuuE) [AVE11252.1]
CE4+GH153 (1): BT120_26765 [AVE14047.1]
CE8 (1): BT120_20665 [AVE12361.1]
CE9 (1): BT120_21120 [AVE12435.1]
CE11 (1): BT120_24400 (LpxC) [AVE13019.1]
CBM34+GH13 (1): BT120_23070 [AVE12786.1]
CBM41+CBM48+GH13 (1): BT120_24075 [AVE12956.1]
CBM48+GH13 (2): BT120_02960 [AVE09093.1]; BT120_02965 [AVE09094.1]
CBM50 (4): BT120_06950 [AVE09840.1]; BT120_05930 [AVE09647.1]; BT120_15080 [AVE11317.1]; BT120_11560 [AVE10673.1]